Pathway: Starch and sucrose metabolism - Avibacterium paragallinarum
KEGG pathway apag00500
Organism: Avibacterium paragallinarum (Prokaryotes > Bacteria > other Gammaproteobacteria > Avibacterium)
Genes are placed on KEGG's reference pathway by orthology. The organism may not use every step.
Class: Metabolism > Carbohydrate metabolism

Glycogen biosynthesis, glucose-1P => glycogen/starch (module M00854, partly present):
Step 1: D-Glucose 1-phosphate => UDP-glucose. UTP + D-Glucose 1-phosphate <=> Diphosphate + UDP-glucose (R00289, EC 2.7.7.9). Catalysed by UTP--glucose-1-phosphate uridylyltransferase: galU (EIA51_00275).
Step 2: UDP-glucose => Amylose. Reaction R00292. No gene is listed for this step.
Step 3: From the substrate of step 1: D-Glucose 1-phosphate => ADP-glucose. Reaction R00948. No gene is listed for this step.
Step 4: ADP-glucose => Amylose. ADP-glucose + Amylose <=> ADP + Amylose (R02421, EC 2.4.1.21). Catalysed by starch synthase: glgA (EIA51_06110).
Step 5: Amylose <=> Starch (R02110, EC 2.4.1.18). Catalysed by 1,4-alpha-glucan branching enzyme: glgB (EIA51_06095).

Further reactions:
Starch => D-Glucose 1-phosphate. Starch + Orthophosphate <=> Amylose + D-Glucose 1-phosphate (R02111, EC 2.4.1.1). Catalysed by glycogen phosphorylase: EIA51_06115; 4-alpha-glucanotransferase: malQ (EIA51_06090).
D-Glucose => D-Glucose 6-phosphate. ATP + D-Glucose <=> ADP + D-Glucose 6-phosphate (R00299, EC 2.7.1.2). Catalysed by glucokinase: EIA51_01205.
D-Glucose 6-phosphate <=> D-Fructose 6-phosphate (R00771, EC 5.3.1.9). Catalysed by glucose-6-phosphate isomerase: EIA51_07100.
alpha,alpha-Trehalose => alpha,alpha'-Trehalose 6-phosphate. alpha,alpha-Trehalose + Protein N(pi)-phospho-L-histidine <=> alpha,alpha'-Trehalose 6-phosphate + Protein histidine (R02780, EC 2.7.1.201). Catalysed by sugar PTS system EIIA component: EIA51_06035.
Cellobiose => 6-Phospho-beta-D-glucosyl-(1,4)-D-glucose. Protein N(pi)-phospho-L-histidine + Cellobiose <=> Protein histidine + 6-Phospho-beta-D-glucosyl-(1,4)-D-glucose (R11172, EC 2.7.1.205). Catalysed by cellobiose PTS system EIIA component: EIA51_09640; cellobiose PTS system EIIB component: EIA51_09645; cellobiose PTS system EIIC component: EIA51_09660.
Maltose => D-Glucose. Maltose + H2O <=> 2 D-Glucose (R00028, EC 3.2.1.20). Catalysed by alpha-glucosidase: EIA51_03860.
Maltose => Maltose 6'-phosphate. Protein N(pi)-phospho-L-histidine + Maltose <=> Protein histidine + Maltose 6'-phosphate (R04111, EC 2.7.1.208). Catalysed by sugar PTS system EIIA component: EIA51_06035.
Maltose => D-Glucose + Amylose. Amylose + n D-Glucose <=> n Maltose (R05196, EC 2.4.1.25). Catalysed by 4-alpha-glucanotransferase: malQ.
Sucrose => D-Glucose + D-Fructose. Sucrose + H2O <=> D-Fructose + D-Glucose (R00801, EC 3.2.1.20, 3.2.1.26). Catalysed by alpha-glucosidase: EIA51_03860; beta-fructofuranosidase: EIA51_04585.
D-Fructose => D-Fructose 6-phosphate. ATP + D-Fructose <=> ADP + D-Fructose 6-phosphate (R00760, EC 2.7.1.4). Catalysed by fructokinase: EIA51_04590.
Sucrose => Sucrose 6-phosphate. Sucrose + Protein N(pi)-phospho-L-histidine <=> Sucrose 6-phosphate + Protein histidine (R00811, EC 2.7.1.211). Catalysed by sucrose PTS system EIIBCA or EIIBC component: EIA51_03795.
Sucrose 6-phosphate => D-Fructose + D-Glucose 6-phosphate. Sucrose 6-phosphate + H2O <=> D-Fructose + D-Glucose 6-phosphate (R03921, EC 3.2.1.26). Catalysed by beta-fructofuranosidase: EIA51_04585.
